One subsystem of EMBL GEMs Pseudosphingobacterium domesticum DSM 18733, a genome-scale metabolic model of Pseudosphingobacterium domesticum DSM 18733: 5 reactions and 3 genes.
The model file names no subsystems; reactions are grouped by the subsystem or pathway that their identifiers have in BiGG, VMH, KEGG or MetaCyc, so a group may be only a fragment of its pathway.

1. 3-hydroxyacyl-CoA dehydratase (3-hydroxyisobutyryl-CoA) (mitochondria), EC 4.2.1.17
   H2O + 2-Methylprop-2-enoyl-CoA -> (S)-3-Hydroxyisobutyryl-CoA  (cytosol)

2. 2 Methylprop 2 enoyl CoA  2 Methylbut 2 enoyl CoA, EC 4.2.1.17
   H2O + Trans-2-Methylbut-2-enoyl-CoA <-> (S)-3-Hydroxy-2-methylbutyryl-CoA  (cytosol)
   Genes: WP_093328758.1

3. 3 hydroxyacyl CoA dehydrogenase  2 Methylacetoacetyl CoA, EC 1.1.1.35
   Nicotinamide adenine dinucleotide + (S)-3-Hydroxy-2-methylbutyryl-CoA <-> H+ + Nicotinamide adenine dinucleotide - reduced + 2-Methyl-3-acetoacetyl-CoA  (cytosol)
   Genes: WP_093333032.1

4. 2-Methylacetyl-CoA thiolase, EC 2.3.1.9
   Coenzyme A + 2-Methyl-3-acetoacetyl-CoA -> Acetyl-CoA + Propanoyl-CoA  (cytosol)
   Genes: WP_093333036.1

5. 2-oxoisovalerate dehydrogenase (acylating; 3-methyl-2-oxopentanoate), EC 1.2.1.25
   (S)-3-Methyl-2-oxopentanoate + Coenzyme A + Nicotinamide adenine dinucleotide -> CO2 + Nicotinamide adenine dinucleotide - reduced + 2-Methylbutanoyl-CoA  (cytosol)

Genes: WP_093328758.1, WP_093333032.1, WP_093333036.1

Subsystem: Valine, leucine and isoleucine degradation